# Lipopolysaccharide biosynthesis - Sagittula sp. MA-2
KEGG pathway sagz00540
Organism: Sagittula sp. MA-2 (Prokaryotes > Bacteria > Alphaproteobacteria > Sagittula)
Projected from a reference pathway through KEGG orthologs, so not all of it need apply to this organism.
Class: Metabolism > Glycan biosynthesis and metabolism

Lipopolysaccharide (LPS) is the major component of the outer membrane of Gram-negative bacteria consisting of three domains: a hydrophobic anchor called lipid A, a non-repeating core oligosaccharide (OS) and a repetitive glycan polymer called O-antigen or O-polysaccharide (O-PS). The enzymes for the biosynthesis of lipid A are well conserved among Gram-negative bacterial species. The core OS connecting lipid A with O-antigen is divided into inner and outer parts. Five core types, K-12 and R1-R4, are identified in Escherichia coli, with the common inner part composed of Kdo (ketodeoxyoctulosonic acid) and Hep (heptose) residues and the outer part made of various sugar residues. O-antigen is the most variable part used for serotyping of pathogenic Escherichia coli, where about 170 types are known. All three domains are involved in toxicity, pathogenicity, antimicrobial resistance and other activities.

KDO2-lipid A biosynthesis, Raetz pathway, LpxL-LpxM type (module M00060, partly present)
1) UDP-N-acetyl-alpha-D-glucosamine => UDP-3-O-(3-hydroxytetradecanoyl)-N-acetylglucosamine. (3R)-3-Hydroxytetradecanoyl-[acyl-carrier protein] + UDP-N-acetyl-alpha-D-glucosamine <=> Acyl-carrier protein + UDP-3-O-(3-hydroxytetradecanoyl)-N-acetylglucosamine (R04567, EC 2.3.1.129). Catalysed by UDP-N-acetylglucosamine acyltransferase: lpxA (QNI11_11250).
2) UDP-3-O-(3-hydroxytetradecanoyl)-N-acetylglucosamine => UDP-3-O-(3-hydroxytetradecanoyl)-D-glucosamine. UDP-3-O-(3-hydroxytetradecanoyl)-N-acetylglucosamine + H2O <=> UDP-3-O-(3-hydroxytetradecanoyl)-D-glucosamine + Acetate (R04587, EC 3.5.1.108). Catalysed by UDP-3-O-[3-hydroxymyristoyl] N-acetylglucosamine deacetylase: lpxC (QNI11_14655).
3) UDP-3-O-(3-hydroxytetradecanoyl)-D-glucosamine => UDP-2,3-bis(3-hydroxytetradecanoyl)glucosamine. UDP-3-O-(3-hydroxytetradecanoyl)-D-glucosamine + (3R)-3-Hydroxytetradecanoyl-[acyl-carrier protein] <=> UDP-2,3-bis(3-hydroxytetradecanoyl)glucosamine + Acyl-carrier protein (R04550, EC 2.3.1.191). Catalysed by UDP-3-O-[3-hydroxymyristoyl] glucosamine N-acyltransferase: QNI11_11510.
4) UDP-2,3-bis(3-hydroxytetradecanoyl)glucosamine => Lipid X. UDP-2,3-bis(3-hydroxytetradecanoyl)glucosamine + H2O <=> UMP + Lipid X (R04549, EC 3.6.1.54). Catalysed by UDP-2,3-diacylglucosamine hydrolase: lpxI (QNI11_11245).
5) UDP-2,3-bis(3-hydroxytetradecanoyl)glucosamine + Lipid X => Lipid A disaccharide. UDP-2,3-bis(3-hydroxytetradecanoyl)glucosamine + Lipid X <=> UDP + Lipid A disaccharide (R04606, EC 2.4.1.182). Catalysed by lipid-A-disaccharide synthase: lpxB (QNI11_11240).
6) Lipid A disaccharide => 2,3,2'3'-Tetrakis(3-hydroxytetradecanoyl)-D-glucosaminyl-1,6-beta-D-glucosamine 1,4'-bisphosphate. ATP + Lipid A disaccharide <=> ADP + 2,3,2'3'-Tetrakis(3-hydroxytetradecanoyl)-D-glucosaminyl-1,6-beta-D-glucosamine 1,4'-bisphosphate (R04657, EC 2.7.1.130). Catalysed by tetraacyldisaccharide 4'-kinase: lpxK (QNI11_03945).
7) 2,3,2'3'-Tetrakis(3-hydroxytetradecanoyl)-D-glucosaminyl-1,6-beta-D-glucosamine 1,4'-bisphosphate => 3-Deoxy-D-manno-octulosonyl-lipid IV(A). 2,3,2'3'-Tetrakis(3-hydroxytetradecanoyl)-D-glucosaminyl-1,6-beta-D-glucosamine 1,4'-bisphosphate + CMP-3-deoxy-D-manno-octulosonate <=> 3-Deoxy-D-manno-octulosonyl-lipid IV(A) + CMP (R04658, EC 2.4.99.12). Catalysed by 3-deoxy-D-manno-octulosonic-acid transferase: QNI11_03950, QNI11_15510.
8) 3-Deoxy-D-manno-octulosonyl-lipid IV(A) => KDO2-lipid IVA. 3-Deoxy-D-manno-octulosonyl-lipid IV(A) + CMP-3-deoxy-D-manno-octulosonate <=> KDO2-lipid IVA + CMP (R05074, EC 2.4.99.13). Catalysed by 3-deoxy-D-manno-octulosonic-acid transferase: QNI11_03950, QNI11_15510.
9) KDO2-lipid IVA => Lauroyl-KDO2-lipid IV(A). Dodecanoyl-[acyl-carrier protein] + KDO2-lipid IVA <=> Lauroyl-KDO2-lipid IV(A) + Acyl-carrier protein (R05146, EC 2.3.1.241). Catalysed by Kdo2-lipid IVA lauroyltransferase/acyltransferase: QNI11_12970.
10) Lauroyl-KDO2-lipid IV(A) => KDO2-lipid A. Reaction R05075. No gene is listed for this step.

Further reactions
- Octadecanoyl-[acyl-carrier protein] + H. pylori KDO2-lipid IVA <=> Stearoyl-KDO2-lipid IVA + Acyl-carrier protein (R12193, EC 2.3.1.-). Catalysed by Kdo2-lipid IVA lauroyltransferase/acyltransferase: QNI11_12970.
- 3-Deoxy-D-manno-octulosonyl-lipid IV(A) + CMP-3-deoxy-D-manno-octulosonate <=> Di[3-deoxy-D-manno-octulosonyl]-lipid IV(A) + CMP (R06285, EC 2.4.99.13). Catalysed by 3-deoxy-D-manno-octulosonic-acid transferase: QNI11_03950, QNI11_15510.
